DNA replication in Halorarum salinum

Class: Genetic information processing. Proteins placed by automatic annotation (unreviewed entries).

Member: ribonucleoside-diphosphate reductase (EC 1.17.4.1). Genes: HUG12_03800 (A0A7D5QCT5)
  a 2'-deoxyribonucleoside 5'-diphosphate + [thioredoxin]-disulfide + H2O = a ribonucleoside 5'-diphosphate + [thioredoxin]-dithiol [RHEA:23252]
